Pentose phosphate pathway - Malus domestica (apple)
KEGG pathway mdm00030
Organism: Malus domestica (apple) (Eukaryotes > Plants > Eudicots > Rose family)
Genes are placed on KEGG's reference pathway by orthology. The organism may not use every step.
Class: Metabolism > Carbohydrate metabolism

The pentose phosphate pathway is a process of glucose turnover that produces NADPH as reducing equivalents and pentoses as essential parts of nucleotides. There are two different phases in the pathway. One is irreversible oxidative phase in which glucose-6P is converted to ribulose-5P by oxidative decarboxylation, and NADPH is generated. The other is reversible non-oxidative phase in which phosphorylated sugars are interconverted to generate xylulose-5P, ribulose-5P, and ribose-5P. Phosphoribosyl pyrophosphate (PRPP) formed from ribose-5P is an activated compound used in the biosynthesis of histidine and purine/pyrimidine nucleotides. This pathway map also shows the Entner-Doudoroff pathway where 6-P-gluconate is dehydrated and then cleaved into pyruvate and glyceraldehyde-3P.

## Pentose phosphate pathway (Pentose phosphate cycle) (module M00004, complete in this genome)
1. beta-D-Glucose 6-phosphate => D-Glucono-1,5-lactone 6-phosphate. beta-D-Glucose 6-phosphate + NADP+ <=> D-Glucono-1,5-lactone 6-phosphate + NADPH + H+ (R02736, EC 1.1.1.363, 1.1.1.49). Catalysed by glucose-6-phosphate 1-dehydrogenase: 103403189, 103408603, 103425796, 103428997, 103429189, 103443546, 103452177. Alternatively: beta-D-Glucose 6-phosphate + NAD+ <=> D-Glucono-1,5-lactone 6-phosphate + NADH + H+ (R10907, EC 1.1.1.363). Catalysed by glucose-6-phosphate 1-dehydrogenase: 103403189, 103408603, 103425796, 103428997, 103429189, 103443546, 103452177.
2. D-Glucono-1,5-lactone 6-phosphate => 6-Phospho-D-gluconate. D-Glucono-1,5-lactone 6-phosphate + H2O <=> 6-Phospho-D-gluconate (R02035, EC 3.1.1.31). Catalysed by 6-phosphogluconolactonase: 103406594, 103425456, 103439926, 103444180, 103451755.
3. 6-Phospho-D-gluconate => D-Ribulose 5-phosphate. 6-Phospho-D-gluconate + NADP+ <=> D-Ribulose 5-phosphate + CO2 + NADPH + H+ (R01528, EC 1.1.1.44). Catalysed by 6-phosphogluconate dehydrogenase: 103404670, 103415079, 103442469. Alternatively: 6-Phospho-D-gluconate + NAD+ <=> D-Ribulose 5-phosphate + CO2 + NADH + H+ (R10221, EC 1.1.1.343). Catalysed by 6-phosphogluconate dehydrogenase: 103404670, 103415079, 103442469.
4. D-Ribulose 5-phosphate <=> D-Xylulose 5-phosphate (R01529, EC 5.1.3.1). Catalysed by ribulose-phosphate 3-epimerase: 103404212, 103437847, 103442148, 103455372.
5. From the product of step 3: D-Ribulose 5-phosphate <=> D-Ribose 5-phosphate. D-Ribose 5-phosphate <=> D-Ribulose 5-phosphate (R01056, EC 5.3.1.6). Catalysed by ribose 5-phosphate isomerase A: 103402620, 103446073, 103451020, 103451598, 139187457.
6. D-Ribose 5-phosphate + D-Xylulose 5-phosphate <=> Sedoheptulose 7-phosphate + D-Glyceraldehyde 3-phosphate. Sedoheptulose 7-phosphate + D-Glyceraldehyde 3-phosphate <=> D-Ribose 5-phosphate + D-Xylulose 5-phosphate (R01641, EC 2.2.1.1). Catalysed by transketolase: 103418499, 114826040.
7. Sedoheptulose 7-phosphate + D-Glyceraldehyde 3-phosphate <=> D-Erythrose 4-phosphate + D-Fructose 6-phosphate (R08575, EC 2.2.1.2). Catalysed by transaldolase: 103433158, 103437148, 103452497.
8. D-Erythrose 4-phosphate + D-Xylulose 5-phosphate <=> D-Fructose 6-phosphate + D-Glyceraldehyde 3-phosphate. D-Fructose 6-phosphate + D-Glyceraldehyde 3-phosphate <=> D-Erythrose 4-phosphate + D-Xylulose 5-phosphate (R01067, EC 2.2.1.1). Catalysed by transketolase: 103418499, 114826040.
9. D-Fructose 6-phosphate <=> alpha-D-Glucose 6-phosphate. alpha-D-Glucose 6-phosphate <=> D-Fructose 6-phosphate (R13199, EC 5.3.1.9). Catalysed by glucose-6-phosphate isomerase: 103401972, 103440430, 103440507, 103441653.
10. alpha-D-Glucose 6-phosphate <=> beta-D-Glucose 6-phosphate (R02739, EC 5.3.1.9). Catalysed by glucose-6-phosphate isomerase: 103401972, 103440430, 103440507, 103441653.

## Further reactions
  D-Fructose 6-phosphate => D-Fructose 1,6-bisphosphate. ATP + D-Fructose 6-phosphate <=> ADP + D-Fructose 1,6-bisphosphate (R00756, EC 2.7.1.11). Catalysed by 6-phosphofructokinase 1: 103400183, 103406791, 103411637, 103432185, 103438916, 103439064, 103439065, 103439066, 103448202, 114825052, 114826515.
  D-Fructose 1,6-bisphosphate <=> D-Glyceraldehyde 3-phosphate. D-Fructose 1,6-bisphosphate <=> Glycerone phosphate + D-Glyceraldehyde 3-phosphate (R01068, EC 4.1.2.13). Catalysed by fructose-bisphosphate aldolase, class I: 103402644, 103414232, 103416720, 103419428, 103447986, 103449399, 103449400, 103453790, 103453936, 103453937, 114822445, 114823197.
  D-Ribose 5-phosphate <=> 5-Phospho-alpha-D-ribose 1-diphosphate. ATP + D-Ribose 5-phosphate <=> AMP + 5-Phospho-alpha-D-ribose 1-diphosphate (R01049, EC 2.7.6.1). Catalysed by ribose-phosphate pyrophosphokinase: 103407273, 103428170, 103438936.
  D-Glyceraldehyde 3-phosphate => 3-Phospho-D-glycerate. D-Glyceraldehyde 3-phosphate + NADP+ + H2O <=> 3-Phospho-D-glycerate + NADPH + H+ (R01058, EC 1.2.1.9). Catalysed by glyceraldehyde-3-phosphate dehydrogenase (NADP+): 103399999, 103447094.
  D-Fructose 6-phosphate <=> D-Fructose 1,6-bisphosphate. Diphosphate + D-Fructose 6-phosphate <=> Orthophosphate + D-Fructose 1,6-bisphosphate (R00764, EC 2.7.1.90). Catalysed by diphosphate-dependent phosphofructokinase: 103427788, 103436671, 103442637, 103446757.
  D-Fructose 1,6-bisphosphate => D-Fructose 6-phosphate. D-Fructose 1,6-bisphosphate + H2O <=> D-Fructose 6-phosphate + Orthophosphate (R00762, EC 3.1.3.11). Catalysed by fructose-1,6-bisphosphatase I: 103402358, 103409370, 103416291, 103433550, 103444638, 103450517.
  alpha-D-Glucose 6-phosphate <=> beta-D-Fructose 6-phosphate (R02740, EC 5.3.1.9). Catalysed by glucose-6-phosphate isomerase: 103401972, 103440430, 103440507, 103441653.
  D-Gluconic acid => 6-Phospho-D-gluconate. ATP + D-Gluconic acid <=> ADP + 6-Phospho-D-gluconate (R01737, EC 2.7.1.12). Catalysed by gluconokinase: 103410342, GK (103436454).
  D-Ribose <=> D-Ribose 5-phosphate. ATP + D-Ribose <=> ADP + D-Ribose 5-phosphate (R01051, EC 2.7.1.15). Catalysed by ribokinase: 103430167.
  alpha-D-Ribose 1-phosphate <=> D-Ribose 5-phosphate (R01057, EC 5.4.2.2). Catalysed by phosphoglucomutase: 103430692, 103439690, 103439907, 114820575.
  Deoxyribose <=> 2-Deoxy-D-ribose 5-phosphate. 2-Deoxy-D-ribose 5-phosphate + ADP <=> Deoxyribose + ATP (R02750, EC 2.7.1.15). Catalysed by ribokinase: 103430167.

## Compounds on the reference map, across all species
Pyruvate; D-Glucose; D-Fructose 6-phosphate; D-Ribose 5-phosphate; D-Glyceraldehyde 3-phosphate; 5-Phospho-alpha-D-ribose 1-diphosphate; D-Ribose; 3-Phospho-D-glycerate; D-Glucono-1,5-lactone; D-Ribulose 5-phosphate; 2-Dehydro-3-deoxy-D-gluconate; beta-D-Glucose; D-Xylulose 5-phosphate; D-Gluconic acid; D-Glycerate; D-Erythrose 4-phosphate; 6-Phospho-D-gluconate; D-Fructose 1,6-bisphosphate; D-Glyceraldehyde; alpha-D-Ribose 1-phosphate; 2-Phospho-D-glycerate; alpha-D-Glucose 6-phosphate; 2-Deoxy-D-ribose 1-phosphate; 2-Deoxy-D-ribose 5-phosphate; D-Ribose 1,5-bisphosphate; beta-D-Glucose 6-phosphate; D-Ribulose 1,5-bisphosphate; 6-Phospho-2-dehydro-D-gluconate; D-Glucono-1,5-lactone 6-phosphate; Deoxyribose; Sedoheptulose; 2-Amino-2-deoxy-D-gluconate; 2-Dehydro-3-deoxy-6-phospho-D-gluconate; Sedoheptulose 7-phosphate; D-arabino-Hex-3-ulose 6-phosphate; 2-Keto-D-gluconic acid; D-Glucosaminate-6-phosphate

## Modules complete in this genome
  Pentose phosphate pathway (Pentose phosphate cycle) (M00004)
  PRPP biosynthesis, ribose-5P => PRPP (M00005)
  Pentose phosphate pathway, oxidative phase, glucose-6P => ribulose-5P (M00006)
  Pentose phosphate pathway, non-oxidative phase, fructose-6P => ribose-5P (M00007)

## Related pathways
  Glycolysis / Gluconeogenesis; Pentose and glucuronate interconversions; Galactose metabolism; Purine metabolism; Pyrimidine metabolism; Histidine metabolism; Glyoxylate and dicarboxylate metabolism; Vitamin B6 metabolism
